One subsystem of AGORA2 Desulfovibrio desulfuricans subsp desulfuricans str G20, a genome-scale metabolic model of Desulfovibrio desulfuricans subsp desulfuricans str G20, version 2.01: 9 reactions and 8 genes.

- ADP alpha-D-glucoside(2-) => ADP + Glycogen + H+ in the cytosol. glycogen synthase (ADPGlc) (EC 2.4.1.21), encoded by DDE_RS10525. MetaNetX MNXR80378.
- Glycogen + phosphate => D-Glucose 1-phosphate in the cytosol. glycogen phosphorylase, encoded by DDE_RS06425 or DDE_RS14180. MetaNetX MNXR93939.
- D-Glucose 6-phosphate + UDPglucose => H+ + alpha,alpha-Trehalose 6-phosphate + UDP in the cytosol. alpha,alpha-trehalose-phosphate synthase (UDP-forming) (EC 2.4.1.15), encoded by DDE_RS09470. MetaNetX MNXR69996.
- H2O + alpha,alpha-Trehalose 6-phosphate => phosphate + Trehalose in the cytosol. trehalose-phosphatase (EC 3.1.3.12), encoded by DDE_RS09475. MetaNetX MNXR5121.
- Trehalose <=> Maltose in the cytosol. maltose trehalose isomerase (EC 5.4.99.16), encoded by DDE_RS10855 or DDE_RS11125. MetaNetX MNXR3648.
- Maltose + maltotriose => D-glucose + Maltotetraose in the cytosol. Amylomaltase (maltotriose) (EC 2.4.1.25), encoded by DDE_RS02275. MetaNetX MNXR94163.
- Maltose + Maltotetraose => D-glucose + maltopentaose in the cytosol. Amylomaltase (maltotetraose) (EC 2.4.1.25), encoded by DDE_RS02275. MetaNetX MNXR94164.
- Maltose + maltopentaose => D-glucose + Maltohexaose in the cytosol. Amylomaltase (maltopentaose) (EC 2.4.1.25), encoded by DDE_RS02275. MetaNetX MNXR94165.
- Maltose + Maltohexaose => D-glucose + maltoheptaose in the cytosol. Amylomaltase (maltohexaose) (EC 2.4.1.25), encoded by DDE_RS02275. MetaNetX MNXR94166.

Genes: DDE_RS02275, DDE_RS06425, DDE_RS14180, DDE_RS10525, DDE_RS10855, DDE_RS11125, DDE_RS09475, DDE_RS09470

Subsystem: Starch and sucrose metabolism